RNA biosynthesis > RNA polymerase II-dependent transcription > transcription co-activation > MEDIATOR complex > tail module > component MED5/MED24/MED33
Saccharum spontaneum, MapMan bin assignment (PLAZA 5.0)

Identifier: 15.3.4.4.3.3
Parent bin: RNA biosynthesis > RNA polymerase II-dependent transcription > transcription co-activation > MEDIATOR complex > tail module

Genes assigned to this bin (8):
Sspon.02G0033050-3D, Sspon.02G0018000-3D, Sspon.02G0018000-2B, Sspon.02G0033050-1B, Sspon.02G0018000-1A, Sspon.07G0011870-1A, Sspon.07G0011870-2B, Sspon.02G0033050-2C
